Rsph9
Organism: Rattus norvegicus (translated from human by orthology)
Evidence: text mining, prediction, high-throughput screens or automatic expansion of pathway diagrams; not curated as such by hand
Identifier: A0A0G2KAI9

Text-mined or predicted regulation:
Transcription factors without a cited paper, each regulates transcription of Rsph9: A0A8I5ZMQ8, Egr1, Epas1, Foxp1, Hnf4a, Zfp263 [PAZAR, DoRothEA confidence D]